A KEGG organism pathway
Organism: Streptococcus lactarius (Prokaryotes > Bacteria > Bacilli > Streptococcus)
Derived from the reference map by orthology, which does not show that the pathway is active here.

[Reactions]
- L-Glutamate => L-Glutamyl 5-phosphate. ATP + L-Glutamate <=> ADP + L-Glutamyl 5-phosphate (R00239, EC 2.7.2.11). Catalysed by glutamate 5-kinase: J4854_06600.
- L-Glutamyl 5-phosphate => L-Glutamate 5-semialdehyde. L-Glutamate 5-semialdehyde + Orthophosphate + NADP+ <=> L-Glutamyl 5-phosphate + NADPH + H+ (R03313, EC 1.2.1.41). Catalysed by glutamate-5-semialdehyde dehydrogenase: J4854_06595.

This pathway is Carbapenem biosynthesis - Streptococcus lactarius.
KEGG pathway slat00332
Class: Metabolism > Biosynthesis of other secondary metabolites
